Homologous recombination - Methanosarcina acetivorans
KEGG pathway mac03440
Organism: Methanosarcina acetivorans (Prokaryotes > Archaea > Methanobacteriota > Methanosarcina)
The steps and any description are KEGG's general ones. This genome's genes are matched to them by orthology.
Class: Genetic Information Processing > Replication and repair

[Genes]
recJ (MA_0823): ss-DNA-specific exonuclease [K07462; EC 3.1.-.-]
MA_2569: phosphoesterase [K07462; EC 3.1.-.-]
MA_3432: conserved hypothetical protein [K07462; EC 3.1.-.-]
MA_2121: conserved hypothetical protein [K03655; EC 5.6.2.4]
recG (MA_2369): ATP-dependent DNA helicase [K03655; EC 5.6.2.4]
recG (MA_2370): ATP-dependent DNA helicase [K03655; EC 5.6.2.4]
recG (MA_2413): ATP-dependent DNA helicase [K03655; EC 5.6.2.4]
MA_4645: conserved hypothetical protein [K07466]
